MapMan bin: Cytoskeleton organisation > nuclear dynamics > nuclear shape determination > regulatory factor (NEAP)
Species: Asparagus officinalis
Database: MapMan bin assignment (PLAZA 5.0)
Identifier: 20.4.3.3
Parent bin: Cytoskeleton organisation > nuclear dynamics > nuclear shape determination

Genes assigned to this bin (1):
- evm.TU.AsparagusV1_07.1117.V1.1
